Hydrogen sulfide biosynthesis in Aestuariirhabdus litorea

Class: Sulfur metabolism. Proteins placed by automatic annotation (unreviewed entries).

Sub-pathway: sulfite from sulfate
Step 1 of 3: sulfate adenylyltransferase (EC 2.7.7.4). Genes: cysD (D0544_01030, A0A3P3VN22), cysN (D0544_01035, A0A3P3VP97)
  sulfate + ATP + H(+) = adenosine 5'-phosphosulfate + diphosphate [RHEA:18133]
Step 2 of 3: adenylyl-sulfate kinase (EC 2.7.1.25). Genes: cysC (D0544_05190, A0A3P3VP23)
  adenosine 5'-phosphosulfate + ATP = 3'-phosphoadenylyl sulfate + ADP + H(+) [RHEA:24152]
